spermidine hydroxycinnamic acid conjugates biosynthesis

Organism: Daucus carota subsp. Sativus
Source: CarrotCyc enzyme list, placed on PMN pathways by enzyme name (computationally predicted pathway/genome database)

Steps:
1. 3 (E)-4-coumaroyl-CoA + spermidine => 3 H+ + tricoumaroyl spermidine + 3 coenzyme A (EC 2.3.1.M34; RXN-11257)
   enzyme: spermidine:4-coumaroyl-CoA N-acyltransferase, encoded by DCAR_018524, DCAR_012733
2. tricoumaroyl spermidine + 3 reduced two electron carrier + 3 dioxygen => tricaffeoyl spermidine + 3 oxidized electron carrier + 3 H2O (EC 1.14.99; RXN-11260)
   no enzyme is linked to this step in the database
3. 3 (E)-caffeoyl-CoA + spermidine => 3 H+ + 3 coenzyme A + tricaffeoyl spermidine (EC 2.3.1.M34; RXN-11258)
   enzyme: spermidine:caffeoyl-CoA N-acyltransferase, encoded by DCAR_018524, DCAR_012733
4. 3 S-adenosyl-L-methionine + tricaffeoyl spermidine => 3 H+ + triferuloyl spermidine + 3 S-adenosyl-L-homocysteine (EC 2.1.1; RXN-11261)
   no enzyme is linked to this step in the database
   follows step 2
5. 3 feruloyl-CoA + spermidine => 3 H+ + 3 coenzyme A + triferuloyl spermidine (EC 2.3.1.M34; RXN-11259)
   enzyme: spermidine:feruloyl-CoA N-acyltransferase, encoded by DCAR_018524, DCAR_012733
6. triferuloyl spermidine + 3 dioxygen + 3 reduced two electron carrier => trihydroxyferuloyl spermidine + 3 H2O + 3 oxidized electron carrier (EC 1.14.99; RXN-11262)
   no enzyme is linked to this step in the database
   follows step 4
7. S-adenosyl-L-methionine + trihydroxyferuloyl spermidine => H+ + dihydroxyferuloyl-sinapoyl spermidine + S-adenosyl-L-homocysteine (EC 2.1.1; RXN-11263)
   no enzyme is linked to this step in the database

Genes (2): DCAR_018524, DCAR_012733

Identifier: PWY-6442
Synonyms: spermidine phenylpropanoid conjugates biosynthesis; polyamine conjugates biosynthesis
Pathway class: Nitrogen-Containing Secondary Compound Biosynthesis
Evidence in the reference record: experimental
References: PMID 19077165, 19762055

Summary (from the reference record of this pathway):
Polyamine hydroxycinnamic acid conjugates (polyamine phenylpropanoid conjugates) belong to the larger group of hydroxycinnamic acid amides. Polyamine conjugates have been identified in flowers of many plant species. Their exact role has not been proved. They may offer pollen grains protection against environmental stresses such as UV irradiation as well as pathogen attack. The accumulation of polyamine conjugates in pollen has also been associated with fertility. Dihydroxyferuloyl-sinapoyl spermidine is the predominant polyamine conjugate found in Arabidopsis flowers buds [PMID 19077165]. The biosynthetic pathway leading to this spermidine conjugate has only been proposed recently. Biochemical and genetic data demonstrated the involvement of a spermidine hydroxycinnamoyl transferase (SHT), an O-methyltransferase (TSM1), and a cytochrome P450 monooxygenase (CYP98A8). Similar gene expression profiles were found for SHT, TSM1 and CYP98A8.
